fructose 2,6-bisphosphate biosynthesis

Organism: Zostera marina
Source: ZmarinaCyc enzyme list, placed on PMN pathways by enzyme name (computationally predicted pathway/genome database)

Identifier: PWY66-423
Pathway class: Metabolic Regulator Biosynthesis
Evidence in the reference record: computational

Summary (from the reference record of this pathway):
General Background Fructose-2,6-bisphosphate is a potent allosteric regulator with dual simultaneous functions. It is an activator of phosphofructokinase and an inhibitor of fructose-1,6-bisphosphatase, the key rate-limiting enzymes of glycolysis and gluconeogenesis, respectively [PMID 1657152, 8393580, 7574501]. In plants β-D-fructose 2,6-bisphosphate is a key regulator of primary carbohydrate metabolism in photosynthetic tissues [PMID 10899575]. An increased concentration of intracellular β-D-fructose 2,6-bisphosphate increases glycolytic flux, while at low concentrations of the metabolite, there is a net increase in gluconeogenic flux [PMID 12379646]. The metabolic role of β-D-fructose 2,6-bisphosphate has great potential for therapeutic intervention in type II diabetes [PMID 11165514]. About this Pathway Mammals and plants have bifunctional 6-phosphofructo-2-kinase/fructose-2,6-bisphosphatases (PFK/FBPases) that catalyze both the synthesis and degradation of β-D-fructose 2,6-bisphosphate due to two independent catalytic domains in a single polypeptide chain. The kinase domain is localized within the amino-terminal part of the enzyme, and the bisphosphatase domain is in the carboxy-terminal region [PMID 16839880].TIGAR, a novel p53-inducible protein, only catalyzes the dephosphorylation of β-D-fructose 2,6-bisphosphate. In fungi two different enzymes catalyze the two functions. It has been suggested that the primary role of the enzyme is protection against oxidative stress [PMID 16839880]. It increases flux through gluconeogenesis, which increases the isomerization of β-D-fructofuranose 6-phosphate to D-glucopyranose 6-phosphate. The latter metabolite is diverted into the pentose phosphate pathway resulting in the generation of NADPH required for glutathione-peroxide redox reactions and glutathione-glutaredoxin redox reactions and production of glutathione, an important anti-oxidant.

Reaction steps:
1. H2O + β-D-fructose 2,6-bisphosphate => phosphate + β-D-fructofuranose 6-phosphate (EC 3.1.3.46; 3.1.3.46-RXN)
   enzyme: fructose-2,6-bisphosphatase, encoded by Zosma05g09330, Zosma01g17220, Zosma04g25590
   follows step 2
2. β-D-fructofuranose 6-phosphate + ATP => H+ + β-D-fructose 2,6-bisphosphate + ADP (EC 2.7.1.105; 6-PHOSPHOFRUCTO-2-KINASE-RXN)
   enzyme: fructose-6P, 2 kinase, encoded by Zosma05g09330, Zosma01g17220, Zosma04g25590

Genes (3): Zosma05g09330, Zosma01g17220, Zosma04g25590
